Signaling by Type 1 Insulin-like Growth Factor 1 Receptor (IGF1R)

Organism: Plasmodium falciparum
Source: Reactome R-PFA-2404192; GO: insulin-like growth factor receptor signaling pathway (GO:0048009)

Inferred computationally, by protein orthology, from the curated human pathway; names of forms and residue numbers follow that pathway's proteins.

Evidence (PubMed): 17598937, 22649417, 21042815, 20975071, 20098959, 22044904, 18927274

Parent pathway: Signaling by Receptor Tyrosine Kinases
Contains the pathways:
- IGF1R signaling cascade

Participating genes (sub-pathways included) (5): PDEalpha, PDEbeta, PDEdelta, PDEgamma, PF3D7_1121900